Type III secretion system in Candidatus Viadribacter manganicus A272

Genome GCF_001679665.1 (Alphaproteobacteria); 3 of 37 orthologous groups present.

- MltE, Lytic murein transglycosylase or regulatory protein (may contain LysM/invasin domain), includes type III secretion system proteins IagB/IpgF/YsaH (COG0741): ATE48_RS01310 (WP_083197099.1, 687 aa), ATE48_RS16265 (WP_066773329.1, 526 aa)
- SctN, Flagellar biosynthesis/Type III secretion system ATPase FliI/YscN/InvC/EscN, SctN family (COG1157): ATE48_RS12515 (WP_066772015.1, 439 aa)
- SctQ, Flagellar biosynthesis/Type III secretion system protein FliN/YscQ/SpaO/HrcQ, SctQ family (COG1886): ATE48_RS12545 (WP_083197325.1, 107 aa), ATE48_RS16790 (WP_083197428.1, 85 aa)
Not found in this genome: FlgN (COG3418), LcrH (COG6021), LcrQ (COG6030), SctA (COG6009), SctB (COG6010), SctD (COG6011), SctE (COG5613), SctF (COG6012), SctG (COG3126), SctI (COG6013), SctJ (COG4669), SctK (COG6014), SctL (COG1317), SctO (COG6015), SctP (COG6016), SctR (COG4790), SctS (COG4794), SctT (COG4791), SctU (COG4792), SctV (COG4789), SctW (COG6017), SycN (COG6023), TyeA (COG6024), YlqH (COG2257), YopE (COG6025), YopH (COG5599), YopM (COG4886), YopP (COG6026), YopR (COG6028), YopT (COG6029), YscB (COG6020), YscE (COG6019), YscG (COG6018), YscX (COG6022)
